Pathway: Pinene, camphor and geraniol degradation - Humibacter sp. BT305
KEGG pathway hum00907
Organism: Humibacter sp. BT305 (Prokaryotes > Bacteria > Actinomycetota > Humibacter)
Projected from a reference pathway through KEGG orthologs, so not all of it need apply to this organism.
Class: Metabolism > Metabolism of terpenoids and polyketides

[Reactions]
- 7-Methyl-3-oxo-6-octenoyl-CoA => 5-Methylhex-4-enoyl-CoA. 7-Methyl-3-oxo-6-octenoyl-CoA + CoA <=> 5-Methylhex-4-enoyl-CoA + Acetyl-CoA (R08091, EC 2.3.1.16). Catalysed by acetyl-CoA acyltransferase: DVJ78_11255.
- 5-Methyl-3-oxo-4-hexenoyl-CoA => 3-Methylcrotonyl-CoA. 5-Methyl-3-oxo-4-hexenoyl-CoA + CoA <=> 3-Methylcrotonyl-CoA + Acetyl-CoA (R08095, EC 2.3.1.16). Catalysed by acetyl-CoA acyltransferase: DVJ78_11255.
